MapMan bin: Photosynthesis > photophosphorylation > cyclic electron flow > PGR5-PGRL1 complex > component PGRL1
Species: Cardamine hirsuta
Database: MapMan bin assignment (PLAZA 5.0)
Identifier: 1.1.6.1.2
Parent bin: Photosynthesis > photophosphorylation > cyclic electron flow > PGR5-PGRL1 complex

Genes assigned to this bin (2):
- CARHR229930
- CARHR254330
